Glycosylphosphatidylinositol-anchor biosynthesis in Tribolium castaneum

Class: Glycolipid biosynthesis. Proteins placed by automatic annotation (unreviewed entries).

Other members. Genes: GLEAN_14690 (TcasGA2_TC014690, B8PUN0), AUGUSTUS-3.0.2_07508 (TcasGA2_TC007508, D2A3J5), AUGUSTUS-3.0.2_15071 (TcasGA2_TC015071, D2A621), GLEAN_03449 (TcasGA2_TC003449, D6WGL0), AUGUSTUS-3.0.2_03602 (TcasGA2_TC003602, D6WI72), AUGUSTUS-3.0.2_14480 (TcasGA2_TC014480, D6WM59), AUGUSTUS-3.0.2_14601 (TcasGA2_TC014601, D6WMV9), AUGUSTUS-3.0.2_14607 (TcasGA2_TC014607, D6WMX0), AUGUSTUS-3.0.2_09427 (TcasGA2_TC009427, D6WQY4), AUGUSTUS-3.0.2_10108 (TcasGA2_TC010108, D6WSK6), AUGUSTUS-3.0.2_33686 (TcasGA2_TC033686, A0A139WE54), AUGUSTUS-3.0.2_31215 (TcasGA2_TC031215, A0A139WE57), AUGUSTUS-3.0.2_33610 (TcasGA2_TC033610, A0A139WFE5), AUGUSTUS-3.0.2_33585 (TcasGA2_TC033585, A0A139WFR6), AUGUSTUS-3.0.2_30891 (TcasGA2_TC030891, A0A139WPE3)
